A KEGG organism pathway
Organism: Afipia carboxydohydrogena (Prokaryotes > Bacteria > Alphaproteobacteria > Afipia)
Derived from the reference map by orthology, which does not show that the pathway is active here.

Reactions:
  4-Methylcatechol => 2-Hydroxy-5-methyl-cis,cis-muconic semialdehyde. 4-Methylcatechol + Oxygen <=> 2-Hydroxy-5-methyl-cis,cis-muconic semialdehyde (R05295, EC 1.13.11.2). Catalysed by catechol 2,3-dioxygenase: AFIC_003000.
  2-Hydroxy-5-methyl-cis,cis-muconate <=> 2-Oxo-5-methyl-cis-muconate (R05389, EC 5.3.2.6). Catalysed by 4-oxalocrotonate tautomerase: AFIC_001385, AFIC_002760.
  2,3-Dihydroxytoluene => 2-Hydroxy-6-keto-2,4-heptadienoate. 2,3-Dihydroxytoluene + Oxygen <=> 2-Hydroxy-6-keto-2,4-heptadienoate (R04089, EC 1.13.11.2). Catalysed by catechol 2,3-dioxygenase: AFIC_003000.

Name of this pathway: Xylene degradation - Afipia carboxydohydrogena
KEGG pathway pcax00622
Class: Metabolism > Xenobiotics biodegradation and metabolism
